Gut microbiome atlas model msp_0684: Histidine metabolism
Organism: unclassified Muribaculaceae (metagenomic species pangenome msp_0684)
12 reactions.
The model file names no subsystems; reactions are grouped by the subsystem or pathway that their identifiers have in BiGG, VMH, KEGG or MetaCyc, so a group may be only a fragment of its pathway.

1. 1-(5-Phospho-D-ribosyl)-ATP:pyrophosphate phosphoribosyl-transferase, EC 2.4.2.17
   ATP + PRPP → PPi + Phosphoribosyl-ATP  (cytosol)

2. Phosphoribosyl-ATP pyrophosphohydrolase, EC 3.6.1.31
   H2O + Phosphoribosyl-ATP → PPi + Phosphoribosyl-AMP  (cytosol)

3. 1-(5-phospho-D-ribosyl)-AMP 1,6-hydrolase, EC 3.5.4.19
   H2O + Phosphoribosyl-AMP ⇌ phosphoribosylformiminoaicar-phosphate  (cytosol)

4. N-(5'-Phospho-D-ribosylformimino)-5-amino-1-, EC 5.3.1.16
   phosphoribosylformiminoaicar-phosphate ⇌ phosphoribulosylformimino-AICAR-phosphate  (cytosol)

5. Imidazole-glycerol-3-phosphate synthase, EC 2.4.2.-, 4.1.3.-, 4.3.2.10
   L-Glutamine + phosphoribulosylformimino-AICAR-phosphate → L-Glutamate + H+ + D-erythro-imidazol-glycerol-phosphate + AICAR  (cytosol)

6. 5-Formiminotetrahydrofolate:L-glutamate N-formiminotransferase, EC 2.1.2.5
   L-Glutamate + 5-Formiminotetrahydrofolate ⇌ Tetrahydrofolate + N-Formimino-L-glutamate  (cytosol)

7. 5-Amino-2-oxopentanoate:2-oxoglutarate aminotransferase, EC 2.6.1.9
   2-Oxoglutarate + L-histidinol-phosphate ⇌ L-Glutamate + imidazole acetol-phosphate  (cytosol)

8. D-erythro-1-(Imidazol-4-yl)glycerol 3-phosphate hydro-lyase, EC 4.2.1.19
   D-erythro-imidazol-glycerol-phosphate → H2O + imidazole acetol-phosphate  (cytosol)

9. L-Histidine ammonia-lyase, EC 4.3.1.3
   L-Histidine ⇌ NH3 + Urocanate  (cytosol)

10. 4-imidazolone-5-propanoate amidohydrolase, EC 3.5.2.7
   H2O + 4-Imidazolone-5-propanoate → N-Formimino-L-glutamate  (cytosol)

11. 4,5-Dihydro-4-oxo-5-imidazolepropanoate hydro-lyase, EC 4.2.1.49
   4-Imidazolone-5-propanoate → H2O + Urocanate  (cytosol)

12. L-Histidinol-phosphate phosphohydrolase, EC 3.1.3.15
   H2O + L-histidinol-phosphate → Phosphate + H+ + L-Histidinol  (cytosol)